MapMan bin: Chromatin organisation > post-translational histone modification > histone arginine methylation > TDRD3-TOP3B methyl-arginine reader complex > reader component TDRD3
Species: Solanum tuberosum
Database: MapMan bin assignment (PLAZA 5.0)
Identifier: 12.3.4.3.1
Parent bin: Chromatin organisation > post-translational histone modification > histone arginine methylation > TDRD3-TOP3B methyl-arginine reader complex

Genes assigned to this bin (1):
- LOC102599792 (tudor domain-containing protein 3)
